LPS lipid A biosynthesis in Ornithobacterium rhinotracheale DSM 15997

Class: Bacterial outer membrane biogenesis. Proteins placed by automatic annotation (unreviewed entries).

Member: UDP-3-O-(3-hydroxymyristoyl)glucosamine N-acyltransferase (EC 2.3.1.191). Genes: lpxD (Ornrh_0924, I3ZZI4)
  a UDP-3-O-[(3R)-3-hydroxyacyl]-alpha-D-glucosamine + a (3R)-hydroxyacyl-[ACP] = a UDP-2-N,3-O-bis[(3R)-3-hydroxyacyl]-alpha-D-glucosamine + holo-[ACP] + H(+) [RHEA:53836]
